EMBL GEMs Magnetofaba australis IT 1: Cysteine Metabolism
Organism: Magnetofaba australis IT 1
11 reactions and 15 genes.
The model file names no subsystems; reactions are grouped by the subsystem or pathway that their identifiers have in BiGG, VMH, KEGG or MetaCyc, so a group may be only a fragment of its pathway.

reaction | equation | compartment | EC | gene rule | PMID
Alanyl aminopeptidase (cys-gly) | Cys-Gly + H2O => L-Cysteine + Glycine | cytosol | 3.4.13.18 | WP_085441704.1 or WP_085444883.1 or WP_085445441.1 | -
Cysteine desulfurase | L-Cysteine => L-Alanine + Sulfur | cytosol | - | WP_085444883.1 | -
Sulfate adenyltransferase | ATP + GTP + H2O + Sulfate => Adenosine 5'-phosphosulfate + GDP + Phosphate + Diphosphate | cytosol | 2.7.7.4 | WP_085445103.1 | -
Adenylyl-sulfate kinase | Adenosine 5'-phosphosulfate + ATP => ADP + H+ + 3'-Phosphoadenylyl sulfate | cytosol | 2.7.1.25 | WP_085441061.1 or WP_085441848.1 | -
Phosphoadenylyl-sulfate reductase (thioredoxin) | 3'-Phosphoadenylyl sulfate + Reduced thioredoxin => 2 H+ + Adenosine 3',5'-bisphosphate + Sulfite + Oxidized thioredoxin | cytosol | 1.8.4.8 | WP_085443800.1 or WP_085447135.1 | -
3',5'-bisphosphate nucleotidase | H2O + Adenosine 3',5'-bisphosphate => AMP + Phosphate | cytosol | 3.1.3.7 | - | -
Phosphoadenylyl-sulfate reductase (glutaredoxin) | Glutaredoxin (reduced) + 3'-Phosphoadenylyl sulfate => Glutaredoxin (oxidized) + 2 H+ + Adenosine 3',5'-bisphosphate + Sulfite | cytosol | 1.8.4.8 | WP_085443849.1 or WP_085444669.1 | -
Serine O-acetyltransferase | Acetyl-CoA + L-Serine <=> O-Acetyl-L-serine + CoA | cytosol | 2.3.1.30 | WP_085444550.1 or WP_085444880.1 | -
Cysteine synthase | O-Acetyl-L-serine + Hydrogen sulfide => Acetate + L-Cysteine + H+ | cytosol | 2.5.1.65 | WP_085440530.1 or WP_085442447.1 | -
O-acetyl-L-serine sulfhydrylase | O-Acetyl-L-serine + Thiosulfate => Acetate + S-Sulfo-L-cysteine | cytosol | 2.5.1.47 | WP_085442447.1 or WP_085445454.1 | -
S-sulfo-L-cysteine sulfite lyase | 2 Reduced glutathione + S-Sulfo-L-cysteine => L-Cysteine + Oxidized glutathione + H+ + Sulfite | cytosol | - | - | -

Genes: WP_085441061.1, WP_085441848.1, WP_085441704.1, WP_085444883.1, WP_085445441.1, WP_085440530.1, WP_085442447.1, WP_085443800.1, WP_085447135.1, WP_085443849.1, WP_085444669.1, WP_085445103.1, WP_085444550.1, WP_085444880.1, WP_085445454.1